Hydrogen sulfide biosynthesis in Vreelandella glaciei

Class: Sulfur metabolism. Proteins placed by automatic annotation (unreviewed entries).

Sub-pathway: sulfite from sulfate
Step 1 of 3: sulfate adenylyltransferase (EC 2.7.7.4). Genes: cysN (HZS80_05585, A0A7Z0LRA1), cysD (HZS80_05590, A0A7Z0LRA4), cysD (HZS80_11910, A0A7Z0LTS2)
  sulfate + ATP + H(+) = adenosine 5'-phosphosulfate + diphosphate [RHEA:18133]
Step 1 of 3: sulfate adenylyltransferase (EC 2.7.7.4); adenylyl-sulfate kinase (EC 2.7.1.25). Genes: cysN (HZS80_11905, A0A7Z0LTN7)
  sulfate + ATP + H(+) = adenosine 5'-phosphosulfate + diphosphate [RHEA:18133]
  adenosine 5'-phosphosulfate + ATP = 3'-phosphoadenylyl sulfate + ADP + H(+) [RHEA:24152]
